# Protein homeostasis > proteolysis > serine-type peptidase activities > S8-class protease (subtilisin) families > protease (SBT1)

Organism: Tripterygium wilfordii
Source: MapMan bin assignment (PLAZA 5.0)

Genes assigned to this bin (31):
TWI09G0173, TWI09G1299, TWI09G1466, TWI14G0307, TWI14G0367, TWI14G0542, TWI14G0588, TWI14G0648, TWI14G0684, TWI18G0867, TWI23G0142, TWI23G0267, TWI23G0613, TWI34G0403, TWI36G0165, TWI36G0565, TWI36G1267, TWI36G1292, TWI56G0159, TWI56G0248, TWI59G0313, TWI59G0318, TWI59G0568, TWI59G0631, TWI59G0970,
TWI59G1312, TWI59G1363, TWI59G1420, TWI63G1227, TWI75G0234, TWI77G0707

Identifier: 19.4.2.1.1
Parent bin: Protein homeostasis > proteolysis > serine-type peptidase activities > S8-class protease (subtilisin) families
